Organism: Caldisalinibacter kiritimatiensis. Proteins placed by automatic annotation (unreviewed entries).

Sub-pathway: IMP from hypoxanthine
Step 1 of 1: hypoxanthine phosphoribosyltransferase (EC 2.4.2.8). Genes: L21TH_0804 (R1CR38), L21TH_0997 (R1CW79)
  IMP + diphosphate = hypoxanthine + 5-phospho-alpha-D-ribose 1-diphosphate [RHEA:17973]
  GMP + diphosphate = guanine + 5-phospho-alpha-D-ribose 1-diphosphate [RHEA:25424]

Pathway: IMP biosynthesis via salvage pathway (purine metabolism) in Caldisalinibacter kiritimatiensis.
